L-phenylalanine biosynthesis in Pseudoxanthobacter soli DSM 19599

Class: Amino-acid biosynthesis. Proteins placed by automatic annotation (unreviewed entries).

Sub-pathway: phenylpyruvate from prephenate
Step 1 of 1: prephenate dehydratase (EC 4.2.1.51). Genes: SAMN02745172_01271 (A0A1M7ZDY5)
  prephenate + H(+) = 3-phenylpyruvate + CO2 + H2O [RHEA:21648]
